Organism: Chryseobacterium shigense. Proteins placed by automatic annotation (unreviewed entries).

Sub-pathway: UMP from uridine
Step 1 of 1: uridine/cytidine kinase (EC 2.7.1.48). Genes: SAMN05421639_101346 (A0A1N7HW18)
  uridine + ATP = UMP + ADP + H(+) [RHEA:16825]
  cytidine + ATP = CMP + ADP + H(+) [RHEA:24674]
Step 1 of 1: uridine/cytidine kinase (EC 2.7.1.48). Genes: HNP36_001262 (A0A841NFX9)
  cytidine + ATP = CMP + ADP + H(+) [RHEA:24674]
  uridine + ATP = UMP + ADP + H(+) [RHEA:16825]

Pathway: UMP biosynthesis via salvage pathway (pyrimidine metabolism) in Chryseobacterium shigense.
